Thiamine metabolism - Protaetiibacter sp. SSC-01
KEGG pathway proa00730
Organism: Protaetiibacter sp. SSC-01 (Prokaryotes > Bacteria > Actinomycetota > Protaetiibacter)
The steps and any description are KEGG's general ones. This genome's genes are matched to them by orthology.
Only part of this genome's gene assignments is listed here.
Class: Metabolism > Metabolism of cofactors and vitamins

Reactions:
Thiamin monophosphate => Thiamin diphosphate. ATP + Thiamin monophosphate <=> ADP + Thiamin diphosphate (R00617, EC 2.7.4.16). Catalysed by thiamine-monophosphate kinase: thiL (H4J02_03760).
Thiamin monophosphate => Thiamine. Thiamin monophosphate + H2O <=> Thiamine + Orthophosphate (R02135, EC 3.1.3.100). Catalysed by ribosome biogenesis GTPase / thiamine phosphate phosphatase: rsgA (H4J02_05505).
Thiamin diphosphate => Thiamin monophosphate. Thiamin diphosphate + H2O <=> Thiamin monophosphate + Orthophosphate (R00615, EC 3.6.1.-). Catalysed by ribosome biogenesis GTPase / thiamine phosphate phosphatase: rsgA.
